N-acetylmuramate degradation in Paenibacillus oralis

Class: Amino-sugar metabolism. Proteins placed by automatic annotation (unreviewed entries).

Member: N-acetylmuramic acid 6-phosphate etherase (EC 4.2.1.126). Genes: murQ (EHV15_29110, A0A3P3U8D8)
  N-acetyl-D-muramate 6-phosphate + H2O = N-acetyl-D-glucosamine 6-phosphate + (R)-lactate [RHEA:26410]
